A KEGG organism pathway
Organism: Leuconostoc gasicomitatum (Prokaryotes > Bacteria > Bacilli > Leuconostoc)
Genes are placed on KEGG's reference pathway by orthology. The organism may not use every step.

Reactions:
- D-Glucose 1-phosphate => UDP-glucose. UTP + D-Glucose 1-phosphate <=> Diphosphate + UDP-glucose (R00289, EC 2.7.7.9). Catalysed by UTP--glucose-1-phosphate uridylyltransferase: galU (LEGAS_0661).
- D-Glucose 1-phosphate <=> D-Glucose 6-phosphate (R08639, EC 5.4.2.2). Catalysed by phosphoglucomutase: pgm (LEGAS_0668).
- D-Glucose => D-Glucose 6-phosphate. ATP + D-Glucose <=> ADP + D-Glucose 6-phosphate (R00299, EC 2.7.1.2). Catalysed by glucokinase: glcK (LEGAS_0754).
- beta-D-Glucose 1-phosphate <=> D-Glucose 6-phosphate (R11310, EC 5.4.2.6). Catalysed by beta-phosphoglucomutase: pgmB1 (LEGAS_0327), pgmB2 (LEGAS_1150).
- D-Glucose 6-phosphate <=> D-Fructose 6-phosphate (R00771, EC 5.3.1.9). Catalysed by glucose-6-phosphate isomerase: pgi (LEGAS_1623).
- alpha,alpha-Trehalose => alpha,alpha'-Trehalose 6-phosphate. alpha,alpha-Trehalose + Protein N(pi)-phospho-L-histidine <=> alpha,alpha'-Trehalose 6-phosphate + Protein histidine (R02780, EC 2.7.1.201). Catalysed by sugar PTS system EIIA component: LEGAS_0036.
- Cellobiose => 6-Phospho-beta-D-glucosyl-(1,4)-D-glucose. Protein N(pi)-phospho-L-histidine + Cellobiose <=> Protein histidine + 6-Phospho-beta-D-glucosyl-(1,4)-D-glucose (R11172, EC 2.7.1.205). Catalysed by cellobiose PTS system EIIA component: LEGAS_0619, LEGAS_1790, LEGAS_1862; cellobiose PTS system EIIB component: LEGAS_0617, LEGAS_1789, LEGAS_1863; cellobiose PTS system EIIC component: LEGAS_0621, LEGAS_0674, LEGAS_1786, LEGAS_1864.
- 6-Phospho-beta-D-glucosyl-(1,4)-D-glucose => D-Glucose 6-phosphate + D-Glucose. 6-Phospho-beta-D-glucosyl-(1,4)-D-glucose + H2O <=> D-Glucose + D-Glucose 6-phosphate (R00839, EC 3.2.1.86). Catalysed by 6-phospho-beta-glucosidase: bglH (LEGAS_0156), bglA (LEGAS_0616), LEGAS_1865.
- Starch <=> Dextrin + Maltose (R02112, EC 3.2.1.133). Catalysed by cyclomaltodextrinase / maltogenic alpha-amylase / neopullulanase: nplT (LEGAS_1159).
- Maltose => D-Glucose. Maltose + H2O <=> 2 D-Glucose (R00028, EC 3.2.1.20). Catalysed by alpha-glucosidase: alg5 (LEGAS_1160).
- Maltose => D-Glucose + beta-D-Glucose 1-phosphate. Maltose + Orthophosphate <=> D-Glucose + beta-D-Glucose 1-phosphate (R01555, EC 2.4.1.8). Catalysed by maltose phosphorylase: mapA (LEGAS_1151).
- Maltose => Maltose 6'-phosphate. Protein N(pi)-phospho-L-histidine + Maltose <=> Protein histidine + Maltose 6'-phosphate (R04111, EC 2.7.1.208). Catalysed by sugar PTS system EIIA component: LEGAS_0036.
- Dextrin => D-Glucose. Dextrin + H2O <=> D-Glucose + Dextrin (R01791, EC 3.2.1.10). Catalysed by oligo-1,6-glucosidase: alg2 (LEGAS_1054), alg4 (LEGAS_1146), agl1 (LEGAS_1148), alg3 (LEGAS_1806).
- Cyclomaltodextrin => Maltodextrin. Cyclomaltodextrin + H2O <=> Maltodextrin (R03122, EC 3.2.1.54). Catalysed by cyclomaltodextrinase / maltogenic alpha-amylase / neopullulanase: nplT.
- Maltodextrin => Maltose. Maltodextrin + H2O <=> Maltose (R11262, EC 3.2.1.133). Catalysed by cyclomaltodextrinase / maltogenic alpha-amylase / neopullulanase: nplT.
- Sucrose => D-Glucose + D-Fructose. Sucrose + H2O <=> D-Fructose + D-Glucose (R00801, EC 3.2.1.10, 3.2.1.20, 3.2.1.26). Catalysed by oligo-1,6-glucosidase: alg2, alg4, agl1, alg3; alpha-glucosidase: alg5; beta-fructofuranosidase: scrB2 (LEGAS_0035), scrB3 (LEGAS_0097), scrB1 (LEGAS_0778).
- D-Fructose => D-Fructose 6-phosphate. ATP + D-Fructose <=> ADP + D-Fructose 6-phosphate (R00760, EC 2.7.1.4). Catalysed by fructokinase: fruK (LEGAS_1448).
- Sucrose <=> D-Fructose + D-Glucose 1-phosphate. Sucrose + Orthophosphate <=> D-Fructose + D-Glucose 1-phosphate (R00803, EC 2.4.1.7). Catalysed by sucrose phosphorylase: gftA (LEGAS_0665).
- Sucrose => Sucrose 6-phosphate. Sucrose + Protein N(pi)-phospho-L-histidine <=> Sucrose 6-phosphate + Protein histidine (R00811, EC 2.7.1.211). Catalysed by sucrose PTS system EIIBCA or EIIBC component: scrA2 (LEGAS_0034), scrA1 (LEGAS_0777).
- Sucrose 6-phosphate => D-Fructose + D-Glucose 6-phosphate. Sucrose 6-phosphate + H2O <=> D-Fructose + D-Glucose 6-phosphate (R03921, EC 3.2.1.26). Catalysed by beta-fructofuranosidase: scrB2, scrB3, scrB1.
- Sucrose => D-Fructose + Dextran. Sucrose + Dextran <=> D-Fructose + Dextran (R02120, EC 2.4.1.5). Catalysed by dextransucrase: dsrA (LEGAS_1012).
- Isomaltose => D-Glucose. Isomaltose + H2O <=> alpha-D-Glucose + D-Glucose (R01718, EC 3.2.1.10). Catalysed by oligo-1,6-glucosidase: alg2, alg4, agl1, alg3.

This pathway is Starch and sucrose metabolism - Leuconostoc gasicomitatum.
KEGG pathway lgs00500
Class: Metabolism > Carbohydrate metabolism
